One subsystem of AGORA2 Lysinibacillus sphaericus OT4b25, a genome-scale metabolic model of Lysinibacillus sphaericus OT4b25, version 2.01: 6 reactions and 8 genes.
Reactions are grouped by the subsystem they have in other AGORA2 strains.

1. N-acetylglutamate synthase, EC 2.3.1.1
   Acetyl-CoA + L-glutamate -> N-acetyl-L-glutamate(2-) + CoA + H+  (cytoplasm)
   Genes: Lysinibacillus_sphaericus_OT4b25__.RAST.CDS.1683
   MetaNetX MNXR30582

2. Acetylornithine deacetylase, reversible, EC 3.5.1.14, 3.5.1.16
   N(2)-acetyl-L-ornithine + H2O <-> Acetate + Ornithine  (cytoplasm)
   Genes: Lysinibacillus_sphaericus_OT4b25__.RAST.CDS.1619 or Lysinibacillus_sphaericus_OT4b25__.RAST.CDS.3655 or Lysinibacillus_sphaericus_OT4b25__.RAST.CDS.4049
   MetaNetX MNXR30607

3. ornithine carbamoyltransferase, EC 2.1.3.3
   Carbamoyl phosphate + Ornithine <-> L-citrulline + H+ + phosphate  (cytoplasm)
   Genes: Lysinibacillus_sphaericus_OT4b25__.RAST.CDS.1779
   MetaNetX MNXR51003

4. N-acetyl-g-glutamyl-phosphate reductase, EC 1.2.1.38
   2-acetamido-5-oxopentanoate + NADP+ + phosphate <-> N-acetyl-L-gamma-glutamyl phosphate(3-) + H+ + NADPH  (cytoplasm)
   Genes: Lysinibacillus_sphaericus_OT4b25__.RAST.CDS.1682
   MetaNetX MNXR571

5. Arginase, EC 3.5.3.1
   L-arginine + H2O -> Ornithine + Urea  (cytoplasm)
   Genes: Lysinibacillus_sphaericus_OT4b25__.RAST.CDS.795 or Lysinibacillus_sphaericus_OT4b25__.RAST.CDS.3999
   Rhea 20572; KEGG R00551; MetaNetX MNXR95945

6. L-Glutamate 5-Semialdehyde Dehydratase (Spontaneous)
   L-Glutamate 5-semialdehyde -> 1-Pyrroline-5-carboxylate + H2O + H+  (cytoplasm)
   Rhea 28237; KEGG R03314; MetaNetX MNXR99897

Genes: Lysinibacillus_sphaericus_OT4b25__.RAST.CDS.1683, Lysinibacillus_sphaericus_OT4b25__.RAST.CDS.1619, Lysinibacillus_sphaericus_OT4b25__.RAST.CDS.3655, Lysinibacillus_sphaericus_OT4b25__.RAST.CDS.4049, Lysinibacillus_sphaericus_OT4b25__.RAST.CDS.1682, Lysinibacillus_sphaericus_OT4b25__.RAST.CDS.795, Lysinibacillus_sphaericus_OT4b25__.RAST.CDS.3999, Lysinibacillus_sphaericus_OT4b25__.RAST.CDS.1779

Subsystem: Urea cycle